Glutamine biosynthesis in Sediminispirochaeta smaragdinae DSM 11293

Genome GCF_000143985.1 (Spirochaetota); 5 of 6 orthologous groups present.

- GdhA, Glutamate dehydrogenase (COG0334; EC 1.4.1.2;EC 1.4.1.4): SPIRS_RS20125 (WP_013256536.1, 445 aa)
- GltB1, Glutamate synthase domain 1 (COG0067; EC 1.4.1.13): SPIRS_RS11740 (WP_013254905.1, 1509 aa)
- GltB2, Glutamate synthase domain 2 (COG0069; EC 1.4.1.13): SPIRS_RS11740 (WP_013254905.1, 1509 aa)
- GltB3, Glutamate synthase domain 3 (COG0070; EC 1.4.1.13): SPIRS_RS11740 (WP_013254905.1, 1509 aa)
- GltD, NADPH-dependent glutamate synthase small chain (COG0493; EC 1.4.1.13): SPIRS_RS01920 (WP_049784570.1, 835 aa), SPIRS_RS02410 (WP_013253086.1, 1040 aa), SPIRS_RS07000 (WP_041866004.1, 1039 aa), SPIRS_RS08295 (WP_013254232.1, 496 aa), SPIRS_RS11735 (WP_013254904.1, 466 aa)
Not found in this genome: GlnA (COG0174)
